EMBL GEMs Nitrosococcus oceani ATCC 19707: Glycine, serine, alanine, and threonine metabolism
Organism: Nitrosococcus oceani ATCC 19707
3 reactions and 3 genes.
The model file names no subsystems; reactions are grouped by the subsystem or pathway that their identifiers have in BiGG, VMH, KEGG or MetaCyc, so a group may be only a fragment of its pathway.

1. HSDx, EC 1.1.1.3
   L-Homoserine + Nicotinamide adenine dinucleotide <-> L-Aspartate 4-semialdehyde + H+ + Nicotinamide adenine dinucleotide - reduced  (cytosol)
   Genes: WP_002808616.1

2. L-allo-Threonine Aldolase, EC 4.1.2.5
   L-Allo-threonine -> Acetaldehyde + Glycine  (cytosol)
   Genes: WP_002811316.1 or WP_002814362.1

3. Threonine aldolase, EC 4.1.2.5
   L-Threonine -> Acetaldehyde + Glycine  (cytosol)
   Genes: WP_002811316.1 or WP_002814362.1

Genes: WP_002808616.1, WP_002811316.1, WP_002814362.1